Pathway: Methane metabolism - Pseudomonas eucalypticola
KEGG pathway pez00680
Organism: Pseudomonas eucalypticola (Prokaryotes > Bacteria > other Gammaproteobacteria > Pseudomonas)
Genes are placed on KEGG's reference pathway by orthology. The organism may not use every step.
Class: Metabolism > Energy metabolism

Methane is metabolized principally by methanotrophs and methanogens in the global carbon cycle. Methanotrophs consume methane as the only source of carbon, while methanogens produce methane as a metabolic byproduct. Methylotrophs, which are microorganisms that can obtain energy for growth by oxidizing one-carbon compounds, such as methanol and methane, are situated between methanotrophs and methanogens. Methanogens can obtain energy for growth by converting a limited number of substrates to methane under anaerobic conditions. Three types of methanogenic pathways are known: CO2 to methane, methanol to methane, and acetate to methane. Methanogens use 2-mercaptoethanesulfonate (CoM; coenzyme M) as the terminal methyl carrier in methanogenesis and have four enzymes for CoM biosynthesis. Coenzyme B-Coenzyme M heterodisulfide reductase (Hdr), requiring for the final reaction steps of methanogenic pathway, is divided into two types: cytoplasmic HdrABC in most methanogens and membrane-bound HdrED in Methanosarcina species. In methanotrophs and methyltrophs methane is oxidized to form formaldehyde, which is at the diverging point for further oxidation to CO2 for energy source and assimilation for biosynthesis. There are three pathways that convert formaldehyde to C2 or C3 compounds: serine pathway, ribulose monophosphate pathway, and xylulose monophosphate pathway. The first two pathways are found in prokaryotes and the third is found in yeast. As a special case of methylotrophs, various amines can be used as carbon sources in trimethylamine metabolism.

[Serine biosynthesis, glycerate-3P => serine (module M00020, complete in this genome)]
Step 1: 3-Phospho-D-glycerate => 3-Phosphonooxypyruvate. 3-Phospho-D-glycerate + NAD+ <=> 3-Phosphonooxypyruvate + NADH + H+ (R01513, EC 1.1.1.95). Catalysed by D-3-phosphoglycerate dehydrogenase / 2-oxoglutarate reductase: HWQ56_10845, HWQ56_18845, serA (HWQ56_27615).
Step 2: 3-Phosphonooxypyruvate => O-Phospho-L-serine. O-Phospho-L-serine + 2-Oxoglutarate <=> 3-Phosphonooxypyruvate + L-Glutamate (R04173, EC 2.6.1.52). Catalysed by phosphoserine aminotransferase: serC (HWQ56_21420).
Step 3: O-Phospho-L-serine => L-Serine. O-Phospho-L-serine + H2O <=> L-Serine + Orthophosphate (R00582, EC 3.1.3.3). Catalysed by phosphoserine phosphatase: serB (HWQ56_02685).

[Formaldehyde assimilation, xylulose monophosphate pathway (module M00344, partly present)]
Step 1: Formaldehyde => Glycerone. Reaction R01440. No gene is listed for this step.
Step 2: Glycerone => Glycerone phosphate. Reaction R01011. No gene is listed for this step.
Step 3: Glycerone phosphate <=> D-Fructose 1,6-bisphosphate. D-Fructose 1,6-bisphosphate <=> Glycerone phosphate + D-Glyceraldehyde 3-phosphate (R01068, EC 4.1.2.13). Catalysed by fructose-bisphosphate aldolase, class I: HWQ56_14320; fructose-bisphosphate aldolase, class II: fba (HWQ56_26840).
Step 4: D-Fructose 1,6-bisphosphate => D-Fructose 6-phosphate. D-Fructose 1,6-bisphosphate + H2O <=> D-Fructose 6-phosphate + Orthophosphate (R00762, EC 3.1.3.11). Catalysed by fructose-1,6-bisphosphatase I: HWQ56_02060.

[Further reactions]
- Glycine => L-Serine. 5,10-Methylenetetrahydrofolate + Glycine + H2O <=> Tetrahydrofolate + L-Serine (R00945, EC 2.1.2.1). Catalysed by glycine hydroxymethyltransferase: HWQ56_23230, HWQ56_24910, HWQ56_26605.
- Hydroxypyruvate => D-Glycerate. D-Glycerate + NAD+ <=> Hydroxypyruvate + NADH + H+ (R01388, EC 1.1.1.29). Catalysed by glycerate dehydrogenase: HWQ56_04705.
- 2-Phospho-D-glycerate <=> Phosphoenolpyruvate. 2-Phospho-D-glycerate <=> Phosphoenolpyruvate + H2O (R00658, EC 4.2.1.11). Catalysed by enolase 1/2/3: eno (HWQ56_22040).
- Phosphoenolpyruvate => Oxaloacetate. Orthophosphate + Oxaloacetate <=> H2O + Phosphoenolpyruvate + CO2 (R00345, EC 4.1.1.31). Catalysed by phosphoenolpyruvate carboxylase: ppc (HWQ56_06215).
- Acetyl phosphate <=> Acetyl-CoA. Acetyl-CoA + Orthophosphate <=> CoA + Acetyl phosphate (R00230, EC 2.3.1.8). Catalysed by phosphate acetyltransferase: pta (HWQ56_04740).
- Acetate <=> Acetyl-CoA. ATP + Acetate + CoA <=> AMP + Diphosphate + Acetyl-CoA (R00235, EC 6.2.1.1). Catalysed by acetyl-CoA synthetase: acs (HWQ56_03905), acs (HWQ56_07050).
- L-Serine => 5,10-Methylenetetrahydromethanopterin. L-Serine + 5,6,7,8-Tetrahydromethanopterin <=> 5,10-Methylenetetrahydromethanopterin + Glycine + H2O (R09099, EC 2.1.2.1). Catalysed by glycine hydroxymethyltransferase: HWQ56_23230, HWQ56_24910, HWQ56_26605.
- 2-Phospho-D-glycerate <=> 3-Phospho-D-glycerate (R01518, EC 5.4.2.12). Catalysed by 2,3-bisphosphoglycerate-independent phosphoglycerate mutase: HWQ56_01970.
- Formate => CO2. Formate + NAD+ <=> H+ + CO2 + NADH (R00519, EC 1.17.1.9). Catalysed by formate dehydrogenase major subunit: fdnG (HWQ56_13235); formate dehydrogenase iron-sulfur subunit: fdxH (HWQ56_13240); formate dehydrogenase subunit gamma: HWQ56_13245.
- Pyruvate => Phosphoenolpyruvate. ATP + Pyruvate + H2O <=> AMP + Phosphoenolpyruvate + Orthophosphate (R00199, EC 2.7.9.2). Catalysed by pyruvate, water dikinase: ppsA (HWQ56_08910).
- Formaldehyde => Formate. Formaldehyde + NAD+ + H2O <=> Formate + NADH + H+ (R00604, EC 1.2.1.46). Catalysed by glutathione-independent formaldehyde dehydrogenase: HWQ56_10515, fdhA (HWQ56_26575).
- S-(Hydroxymethyl)glutathione => S-Formylglutathione. S-(Hydroxymethyl)glutathione + NAD+ <=> S-Formylglutathione + NADH + H+ (R06983, EC 1.1.1.284). Catalysed by S-(hydroxymethyl)glutathione dehydrogenase / alcohol dehydrogenase: HWQ56_22020.
- S-Formylglutathione => Formate. S-Formylglutathione + H2O <=> Formate + Glutathione (R00527, EC 3.1.2.12). Catalysed by S-formylglutathione hydrolase: fghA (HWQ56_22015).
- Methylamine => N-Methyl-L-glutamate. Methylamine + L-Glutamate <=> Ammonia + N-Methyl-L-glutamate (R01586, EC 2.1.1.21). Catalysed by methylamine---glutamate N-methyltransferase subunit A: HWQ56_04225; methylamine---glutamate N-methyltransferase subunit B: HWQ56_04230; methylamine---glutamate N-methyltransferase subunit C: HWQ56_04235.

[Compounds on the reference map, across all species]
CO2; Pyruvate; Acetyl-CoA; Acetate; Oxaloacetate; Glycine; Glyoxylate; Formate; L-Serine; Formaldehyde; Phosphoenolpyruvate; L-Tyrosine; D-Fructose 6-phosphate; Tetrahydrofolate; Glycerone phosphate; D-Glyceraldehyde 3-phosphate; Methanol; 5,10-Methylenetetrahydrofolate; (S)-Malate; Hydroxypyruvate; Glycerone; 3-Phospho-D-glycerate; D-Ribulose 5-phosphate; Methylamine; Acetyl phosphate; D-Xylulose 5-phosphate; CO; D-Glycerate; 2-Oxoadipate; D-Fructose 1,6-bisphosphate; Tyramine; Dimethylamine; Trimethylamine; Sulfoacetaldehyde; 2-Phospho-D-glycerate; Methanofuran; Coenzyme F420; Formylmethanofuran; O-Phospho-L-serine; S-Formylglutathione; N-Methyl-L-glutamate; Reduced coenzyme F420; Trimethylamine N-oxide; 5,6,7,8-Tetrahydromethanopterin; 5-Formyl-5,6,7,8-tetrahydromethanopterin; Methane; 3-Phosphonooxypyruvate; Coenzyme M; 2-(Methylthio)ethanesulfonate; 5,10-Methenyltetrahydromethanopterin; L-Malyl-CoA; 5,10-Methylenetetrahydromethanopterin; 5-Methyl-5,6,7,8-tetrahydromethanopterin; Coenzyme B; 5-Amino-6-(1-D-ribitylamino)uracil; Coenzyme M 7-mercaptoheptanoylthreonine-phosphate heterodisulfide; 3-Sulfopyruvate; D-arabino-Hex-3-ulose 6-phosphate; (2R)-O-Phospho-3-sulfolactate; (2R)-3-Sulfolactate; S-(Hydroxymethyl)glutathione; (R)-(Homo)2-citrate; 2-Oxopimelate; 2-Oxosuberate; 7-Oxoheptanoic acid; 7-Mercaptoheptanoic acid; 7-Mercaptoheptanoylthreonine; (-)-threo-Iso(homo)2-citrate; (R)-(Homo)3-citrate; (-)-threo-Iso(homo)3-citrate; 5-Methyl-H4SPT; Tetrahydrosarcinapterin; Coenzyme F420-3; Coenzyme F420-1; Coenzyme F420-0; 7,8-Didemethyl-8-hydroxy-5-deazariboflavin; (2S)-Lactyl-2-diphospho-5'-guanosine; (2S)-2-Phospholactate; cis-(Homo)2-aconitate; cis-(Homo)3-aconitate; gamma-Glutamyltyramine; (5-Formylfuran-3-yl)methyl phosphate; [5-(Aminomethyl)furan-3-yl]methyl phosphate; [5-(Aminomethyl)furan-3-yl]methyl diphosphate; (4-{4-[2-(gamma-L-Glutamylamino)ethyl]phenoxymethyl}furan-2-yl)methanamine; 5-Amino-5-(4-hydroxybenzyl)-6-(D-ribitylimino)-5,6-dihydrouracil; Dehydro coenzyme F420-0; Enolpyruvoyl-2-diphospho-5'-guanosine

[Modules complete in this genome]
- Serine biosynthesis, glycerate-3P => serine (M00020)

[Related pathways]
- Glycolysis / Gluconeogenesis; Pentose phosphate pathway; Glycine, serine and threonine metabolism; Lysine biosynthesis; Glyoxylate and dicarboxylate metabolism; Other carbon fixation pathways; Riboflavin metabolism; Folate biosynthesis; Nitrogen metabolism; Sulfur metabolism
